Proteasomal Pup-dependent pathway in Nonomuraea endophytica

Class: Protein degradation. Proteins placed by automatic annotation (unreviewed entries).

Other members. Genes: pup (HNR40_006622, A0A7W8A7P1), pafA (HNR40_006645, A0A7W8A7T5), prcB (HNR40_006635, A0A7W8A9K4), prcA (HNR40_006636, A0A7W8A9N8), pafA (HNR40_008129, A0A7W8AAL7)
